L-tryptophan biosynthesis in Mycoplana dimorpha

Class: Amino-acid biosynthesis. Proteins placed by automatic annotation (unreviewed entries).

Sub-pathway: L-tryptophan from chorismate
Step 1 of 5: anthranilate synthase (EC 4.1.3.27). Genes: C7449_107110 (A0A2T5B140)
  chorismate + L-glutamine = anthranilate + pyruvate + L-glutamate + H(+) [RHEA:21732]
Step 2 of 5: anthranilate phosphoribosyltransferase (EC 2.4.2.18). Genes: trpD (C7449_10483, A0A2T5B7R7)
  N-(5-phospho-beta-D-ribosyl)anthranilate + diphosphate = 5-phospho-alpha-D-ribose 1-diphosphate + anthranilate [RHEA:11768]
Step 3 of 5: phosphoribosylanthranilate isomerase (EC 5.3.1.24). Genes: trpF (C7449_10341, A0A2T5BAM2)
  N-(5-phospho-beta-D-ribosyl)anthranilate = 1-(2-carboxyphenylamino)-1-deoxy-D-ribulose 5-phosphate [RHEA:21540]
Step 4 of 5: indole-3-glycerol-phosphate synthase (EC 4.1.1.48). Genes: trpC (C7449_10482, A0A2T5B7R3)
  1-(2-carboxyphenylamino)-1-deoxy-D-ribulose 5-phosphate + H(+) = (1S,2R)-1-C-(indol-3-yl)glycerol 3-phosphate + CO2 + H2O [RHEA:23476]
Step 5 of 5: tryptophan synthase (EC 4.2.1.20). Genes: trpA (C7449_10339, A0A2T5BAM7), trpB (C7449_10340, A0A2T5BAN3)
  (1S,2R)-1-C-(indol-3-yl)glycerol 3-phosphate + L-serine = D-glyceraldehyde 3-phosphate + L-tryptophan + H2O [RHEA:10532]
